Organism: Homo sapiens

Predicted complexes listed under this subunit:
- [this subunit], MFGE8 [hu.MAP]
- EDIL3, [this subunit] [hu.MAP2]
- [this subunit], LOXL2 [hu.MAP3]
- [this subunit], FAM3A, MFGE8 [hu.MAP]
- EDIL3, [this subunit], MFGE8 [hu.MAP2]
- [this subunit], PCSK9, TOR3A [hu.MAP3]
- LYPLA2, [this subunit], IL12RB1, LOXL2 [hu.MAP3]

Subunit: ITGB5